Organism: Homo sapiens
Evidence: text mining, prediction, high-throughput screens or automatic expansion of pathway diagrams; not curated as such by hand

Text-mined or predicted regulation:
1. Transcription factors without a cited paper, each regulates transcription of [this gene product]: CEBPA, E2F1, HNF4A, RUNX1 [PAZAR, DoRothEA confidence D]

Intercellular roles and location: transmembrane

Target: TMEM202
Identifier: A6NGA9
Protein name: Transmembrane protein 202